Gluconeogenesis in Eubacterium oxidoreducens

Class: Carbohydrate biosynthesis. Proteins placed by automatic annotation (unreviewed entries).

Member: fructose-bisphosphatase (EC 3.1.3.11). Genes: fbp (SAMN02910417_00418, A0A1G6ACM0)
  beta-D-fructose 1,6-bisphosphate + H2O = beta-D-fructose 6-phosphate + phosphate [RHEA:11064]
Member: glucose-6-phosphate isomerase (EC 5.3.1.9). Genes: pgi (SAMN02910417_00081, A0A1G6A056)
  alpha-D-glucose 6-phosphate = beta-D-fructose 6-phosphate [RHEA:11816]
Member: triose-phosphate isomerase (EC 5.3.1.1). Genes: tpiA (SAMN02910417_01237, A0A1G6B6F6)
  D-glyceraldehyde 3-phosphate = dihydroxyacetone phosphate [RHEA:18585]
Member: phosphoenolpyruvate carboxykinase (ATP) (EC 4.1.1.49). Genes: SAMN02910417_00629 (A0A1G6AKF1)
  oxaloacetate + ATP = phosphoenolpyruvate + ADP + CO2 [RHEA:18617]
